# Acarbose and validamycin biosynthesis - Pseudomonas mosselii
KEGG pathway pmol00525
Organism: Pseudomonas mosselii (Prokaryotes > Bacteria > other Gammaproteobacteria > Pseudomonas)
Derived from the reference map by orthology, which does not show that the pathway is active here.
Only part of this genome's gene assignments is listed here.
Class: Metabolism > Biosynthesis of other secondary metabolites

[Reactions]
- D-Glucose 1-phosphate => dTDP-glucose. dTTP + D-Glucose 1-phosphate <=> Diphosphate + dTDP-glucose (R02328, EC 2.7.7.24). Catalysed by glucose-1-phosphate thymidylyltransferase: rfbA (CLJ08_05490), rfbA (CLJ08_14120).
- dTDP-glucose => dTDP-4-oxo-6-deoxy-D-glucose. dTDP-glucose <=> dTDP-4-oxo-6-deoxy-D-glucose + H2O (R06513, EC 4.2.1.46). Catalysed by dTDP-glucose 4,6-dehydratase: rfbB (CLJ08_05500), rfbB (CLJ08_14125).
